Tyrosine metabolism in Arenibacter nanhaiticus CGMCC 1 8863
Subsystem of EMBL GEMs Arenibacter nanhaiticus CGMCC 1 8863, a genome-scale metabolic model of Arenibacter nanhaiticus CGMCC 1 8863. It holds 5 reactions and 4 genes.
The model file names no subsystems; reactions are grouped by the subsystem or pathway that their identifiers have in BiGG, VMH, KEGG or MetaCyc, so a group may be only a fragment of its pathway.

1. 4 Hydroxyphenylpyruvateoxygen oxidoreductase (34HPPOR), EC 1.13.11.27
   3-(4-Hydroxyphenyl)pyruvate + O2 => CO2 + Homogentisate  (cytosol)
   Genes: WP_072763389.1

2. Homogentisateoxygen 1 2 oxidoreductase  decyclizing (HGNTOR), EC 1.13.11.5
   O2 + Homogentisate => H+ + 4 Maleylacetoacetate  (cytosol)
   Genes: WP_072764916.1

3. Maleylacetoacetate isomerase (MACACI), EC 5.2.1.2
   4 Maleylacetoacetate => 4 Fumarylacetoacetate  (cytosol)

4. Fumarylacetoacetase (FUMAC), EC 3.7.1.2
   H2O + 4 Fumarylacetoacetate => Acetoacetate + Fumarate + H+  (cytosol)
   Genes: WP_072765269.1

5. 2-hydroxyhepta-2,4-diene-1,7-dioate isomerase (HHDDI)
   2-Hydroxyhepta-2-4-dienedioate <=> 2-Oxohept-3-ene-1,7-dioate  (cytosol)
   Genes: WP_072764962.1

Genes: WP_072763389.1, WP_072765269.1, WP_072764916.1, WP_072764962.1